Chorismate biosynthesis in Methylotuvimicrobium alcaliphilum 20Z

Class: Metabolic intermediate biosynthesis. Proteins placed by automatic annotation (unreviewed entries).

Sub-pathway: chorismate from D-erythrose 4-phosphate and phosphoenolpyruvate
Step 1 of 7: 3-deoxy-7-phosphoheptulonate synthase (EC 2.5.1.54). Genes: aroG (MEALZ_0160, G4SV85)
  D-erythrose 4-phosphate + phosphoenolpyruvate + H2O = 7-phospho-2-dehydro-3-deoxy-D-arabino-heptonate + phosphate [RHEA:14717]
Step 3 of 7: 3-dehydroquinate dehydratase (EC 4.2.1.10). Genes: aroQ (MEALZ_2296, G4SU71)
  3-dehydroquinate = 3-dehydroshikimate + H2O [RHEA:21096]
Step 4 of 7: shikimate dehydrogenase (NADP(+)) (EC 1.1.1.25). Genes: aroE (MEALZ_3465, G4SV30)
  shikimate + NADP(+) = 3-dehydroshikimate + NADPH + H(+) [RHEA:17737]
Step 6 of 7: 3-phosphoshikimate 1-carboxyvinyltransferase (EC 2.5.1.19). Genes: aroA (MEALZ_2495, G4SWG0)
  3-phosphoshikimate + phosphoenolpyruvate = 5-O-(1-carboxyvinyl)-3-phosphoshikimate + phosphate [RHEA:21256]
Step 7 of 7: chorismate synthase (EC 4.2.3.5). Genes: aroC (MEALZ_1552, G4SZA3)
  5-O-(1-carboxyvinyl)-3-phosphoshikimate = chorismate + phosphate [RHEA:21020]
